Organism: Miscanthus sinensis
Source: MapMan bin assignment (PLAZA 5.0)

Genes assigned to this bin (70):
Misin16G205500, Misin07G473200, Misin02G240900, Misin17G146800, Misin12G082200, Misin13G074500, Misin04G324300, Misin17G074100, MisinT304200, Misin12G141400, Misin03G123700, Misin08G008300, Misin05G131200, Misin11G101200, Misin06G298700, Misin02G306400, Misin19G056300, Misin10G102100, MisinT211600, Misin06G114000, Misin04G383300, Misin06G295500, Misin08G112000, MisinT534300, Misin06G347900,
Misin14G147600, Misin02G138900, MisinT418100, Misin01G219700, Misin09G109900, Misin16G145500, Misin05G285800, Misin01G426900, Misin18G055900, Misin01G492900, Misin07G112600, Misin01G317600, Misin13G130400, Misin07G154200, Misin06G200200, Misin16G069800, Misin05G227700, Misin13G190700, Misin05G352800, Misin16G196500, Misin05G305100, Misin03G208600, Misin16G180800, Misin06G276300, Misin17G198200,
Misin12G266800, MisinT415700, Misin04G136500, Misin19G228300, Misin01G136800, Misin05G308000, Misin17G182500, Misin02G440000, Misin02G210100, Misin11G135000, Misin17G208600, Misin08G302100, Misin07G011500, Misin15G167900, Misin11G080000, Misin07G143300, Misin18G259100, Misin06G325700, Misin03G326400, Misin05G329500

MapMan bin: Protein homeostasis > ubiquitin-proteasome system > ubiquitin-fold protein conjugation > Cullin-based ubiquitylation complexes > SKP1-CUL1-FBX (SCF) E3 ubiquitin ligase complexes > F-BOX substrate adaptor activities > substrate adaptor (FBX)
Identifier: 19.2.2.8.1.4.3
Parent bin: Protein homeostasis > ubiquitin-proteasome system > ubiquitin-fold protein conjugation > Cullin-based ubiquitylation complexes > SKP1-CUL1-FBX (SCF) E3 ubiquitin ligase complexes > F-BOX substrate adaptor activities
